Organism: Nocardioides marmotae. Proteins placed by automatic annotation (unreviewed entries).

Sub-pathway: (S)-tetrahydrodipicolinate from L-aspartate
Step 1 of 4: aspartate kinase (EC 2.7.2.4). Genes: GGQ22_13550 (A0A6I3JD86)
  L-aspartate + ATP = 4-phospho-L-aspartate + ADP [RHEA:23776]
Step 2 of 4: aspartate-semialdehyde dehydrogenase (EC 1.2.1.11). Genes: asd (GGQ22_13545, A0A6I3JD53)
  L-aspartate 4-semialdehyde + phosphate + NADP(+) = 4-phospho-L-aspartate + NADPH + H(+) [RHEA:24284]
Step 3 of 4: 4-hydroxy-tetrahydrodipicolinate synthase (EC 4.3.3.7). Genes: dapA (GGQ22_16070, A0A6I3JEY2)
  L-aspartate 4-semialdehyde + pyruvate = (2S,4S)-4-hydroxy-2,3,4,5-tetrahydrodipicolinate + H2O + H(+) [RHEA:34171]
Step 4 of 4: 4-hydroxy-tetrahydrodipicolinate reductase (EC 1.17.1.8). Genes: dapB (GGQ22_10390, A0A6I3JBG8)
  (S)-2,3,4,5-tetrahydrodipicolinate + NAD(+) + H2O = (2S,4S)-4-hydroxy-2,3,4,5-tetrahydrodipicolinate + NADH + H(+) [RHEA:35323]
  (S)-2,3,4,5-tetrahydrodipicolinate + NADP(+) + H2O = (2S,4S)-4-hydroxy-2,3,4,5-tetrahydrodipicolinate + NADPH + H(+) [RHEA:35331]

Sub-pathway: LL-2,6-diaminopimelate from (S)-tetrahydrodipicolinate (succinylase route)
Step 1 of 3: 2,3,4,5-tetrahydropyridine-2,6-dicarboxylate N-succinyltransferase (EC 2.3.1.117). Genes: dapD (GGQ22_04110, A0A6I3IZV7)
  (S)-2,3,4,5-tetrahydrodipicolinate + succinyl-CoA + H2O = (S)-2-succinylamino-6-oxoheptanedioate + CoA [RHEA:17325]

Sub-pathway: DL-2,6-diaminopimelate from LL-2,6-diaminopimelate
Step 1 of 1: diaminopimelate epimerase (EC 5.1.1.7). Genes: dapF (GGQ22_02540, A0A6I3J929)
  (2S,6S)-2,6-diaminopimelate = meso-2,6-diaminopimelate [RHEA:15393]

Sub-pathway: L-lysine from DL-2,6-diaminopimelate
Step 1 of 1: diaminopimelate decarboxylase (EC 4.1.1.20). Genes: lysA (GGQ22_09355, A0A6I3JB23)
  meso-2,6-diaminopimelate + H(+) = L-lysine + CO2 [RHEA:15101]

Pathway: L-lysine biosynthesis via DAP pathway (amino-acid biosynthesis) in Nocardioides marmotae.
